Riboflavin biosynthesis in Metarhizium robertsii ARSEF 23

Class: Cofactor biosynthesis. Proteins placed by automatic annotation (unreviewed entries).

Sub-pathway: 2-hydroxy-3-oxobutyl phosphate from D-ribulose 5-phosphate
Step 1 of 1: 3,4-dihydroxy-2-butanone-4-phosphate synthase (EC 4.1.99.12). Genes: MAA_02254 (E9EP34)
  D-ribulose 5-phosphate = (2S)-2-hydroxy-3-oxobutyl phosphate + formate + H(+) [RHEA:18457]

Sub-pathway: riboflavin from 2-hydroxy-3-oxobutyl phosphate and 5-amino-6-(D-ribitylamino)uracil
Step 1 of 2: 6,7-dimethyl-8-ribityllumazine synthase (EC 2.5.1.78). Genes: MAA_04020 (E9EVH1)
  (2S)-2-hydroxy-3-oxobutyl phosphate + 5-amino-6-(D-ribitylamino)uracil = 6,7-dimethyl-8-(1-D-ribityl)lumazine + phosphate + 2 H2O + H(+) [RHEA:26152]
